# Cellular respiration > oxidative phosphorylation > cytochrome c oxidase complex > core components

Organism: Lotus japonicus
Source: MapMan bin assignment (PLAZA 5.0)

Cellular respiration > oxidative phosphorylation > cytochrome c oxidase complex > core components > component COX1 (1):
- LjContig00315g0003687

Cellular respiration > oxidative phosphorylation > cytochrome c oxidase complex > core components > component COX2 (3):
- LjContig00315g0005262
- Lj5g0026615
- LjContig00315g0005528

Cellular respiration > oxidative phosphorylation > cytochrome c oxidase complex > core components > component COX3 (2):
LjContig00315g0011412 Lj3g0000092

Cellular respiration > oxidative phosphorylation > cytochrome c oxidase complex > core components > component COX5b (2):
Lj3g0002253, Lj3g0027603

Cellular respiration > oxidative phosphorylation > cytochrome c oxidase complex > core components > component COX5c (1):
- Lj5g0025307

Cellular respiration > oxidative phosphorylation > cytochrome c oxidase complex > core components > component COX6a (1):
Lj4g0010254

Cellular respiration > oxidative phosphorylation > cytochrome c oxidase complex > core components > component COX6b (3):
- Lj2g0014865
- Lj1g0013367
- Lj4g0007174

Identifier: 2.4.5.1
Parent bin: Cellular respiration > oxidative phosphorylation > cytochrome c oxidase complex
Child terms with annotated genes: Cellular respiration > oxidative phosphorylation > cytochrome c oxidase complex > core components > component COX1 (1); Cellular respiration > oxidative phosphorylation > cytochrome c oxidase complex > core components > component COX2 (3); Cellular respiration > oxidative phosphorylation > cytochrome c oxidase complex > core components > component COX3 (2); Cellular respiration > oxidative phosphorylation > cytochrome c oxidase complex > core components > component COX5b (2); Cellular respiration > oxidative phosphorylation > cytochrome c oxidase complex > core components > component COX5c (1); Cellular respiration > oxidative phosphorylation > cytochrome c oxidase complex > core components > component COX6a (1); Cellular respiration > oxidative phosphorylation > cytochrome c oxidase complex > core components > component COX6b (3)
